GMP biosynthesis in Sphingorhabdus rigui

Class: Purine metabolism. Proteins placed by automatic annotation (unreviewed entries).

Sub-pathway: GMP from XMP (L-Gln route)
Step 1 of 1: GMP synthase (glutamine-hydrolyzing) (EC 6.3.5.2). Genes: guaA (GGR91_000253, A0A840AWP7)
  XMP + L-glutamine + ATP + H2O = GMP + L-glutamate + AMP + diphosphate + 2 H(+) [RHEA:11680]
